F11R
Organism: Ovis aries

Receptors in cell-cell communication lists:
1. ITGAL: listed by ConnectomeDB2025; inferred from the human pair; PMID 11812992, 15528364
2. ITGB2 (Integrin beta-2): listed by ConnectomeDB2025; inferred from the human pair; PMID 11812992, 15528364
3. JAM2: listed by ConnectomeDB2025; inferred from the human pair; PMID 25119047